Organism: Magnolia biondii
Source: MapMan bin assignment (PLAZA 5.0)

Genes assigned to this bin (1):
- MBI11_g23940_MAGBIO

MapMan bin: Protein biosynthesis > translation initiation > eIF2A-eIF5B initiator tRNA carrier complex > component eIF2A
Identifier: 17.4.3.1
Parent bin: Protein biosynthesis > translation initiation > eIF2A-eIF5B initiator tRNA carrier complex
